Photosynthesis > photophosphorylation > photosystem II > assembly > regulatory protein (Psb27)
Sequoiadendron giganteum, MapMan bin assignment (PLAZA 5.0)

Identifier: 1.1.1.3.8
Parent bin: Photosynthesis > photophosphorylation > photosystem II > assembly

Genes assigned to this bin (1):
- SEGI_04908
